A KEGG organism pathway
Organism: Chrysoperla carnea (Eukaryotes > Animals > Insects > other Insecta)
The steps and any description are KEGG's general ones. This genome's genes are matched to them by orthology.

Interactions and regulation (reference wiring, genes placed by orthology)
- Key: -> activation, -| inhibition, => induced expression, =| repressed expression, --- binding, -+- dissociation, ..> indirect effect, -/- lost interaction, ... state change.
- tsl -> 123300676 [TRK]
- kek1 -| Egfr
- Egfr -> Shc
- Shc -> 123300257 [SOS]
- 123300257 [SOS] -> Ras85D
- Ras85D -> 123291750 [BRAF]
- 123291750 [BRAF] --- 14-3-3zeta/123294738 [YWHAB_Q_Z]
- 123291750 [BRAF] phosphorylates Dsor1
- Dsor1 phosphorylates rl
- rl -| aop (phosphorylation)
- aop =| 123292425 [PROX1]
- vap -| Ras85D
- 123298518 [KRN] -> Egfr
- sev -> drk; csw
- drk -> 123300257 [SOS]
- csw -> drk
- RasGAP1 -| Ras85D
- mts dephosphorylates ksr and 123291750 [BRAF]
- ksr --- 14-3-3zeta/123294738 [YWHAB_Q_Z]
- msk -> rl
- edl -| aop
- emb -| aop
- eff -| 123291755 [TTK] (ubiquitination)
- 123297474 [FRK] phosphorylates Dok
- Dok -> Shark
- Shark ..> msn
- msn phosphorylates 123306057 [MAP3K7]
- msn --- Traf6
- Traf6 --- 123306057 [MAP3K7]
- 123306057 [MAP3K7] phosphorylates 123293227 [MAP2K7] and Mkk4
- Mkk4 phosphorylates bsk
- bsk -| aop (phosphorylation)
- aop =| chic
- 123293227 [MAP2K7] phosphorylates bsk
- Src64B phosphorylates Dok
- 123298049 [TEC] phosphorylates Dok
- Mtl/123296989 [RAC1] -> msn
- alph -| 123306057 [MAP3K7] (dephosphorylation)
- Cka --- bsk; 123293227 [MAP2K7]
- CYLD -> Traf6
- Mekk1 phosphorylates lic
- lic phosphorylates 123305769 [P38]
- 123305769 [P38] phosphorylates Mef2
- 123305769 [P38] => 123301833 [TBX2] (indirect effect)
- Mef2 => Sod2
- Ask1 phosphorylates lic
- 123306057 [MAP3K7] phosphorylates lic
- tkv ..> 123305769 [P38]

Genes
- 123300257: son of sevenless [K03099]
- Traf6 (123299236): TNF receptor-associated factor 6 [K03175; EC 2.3.2.27]
- aop (123299138): ets DNA-binding protein pokkuri isoform X1 [K03211]
- vap (123297465): Ras GTPase-activating protein 1 [K04352]
- Egfr (123296564): epidermal growth factor receptor [K04361; EC 2.7.10.1]
- drk (123295407): growth factor receptor-bound protein 2 [K04364]
- 123291750: raf homolog serine/threonine-protein kinase Raf [K04365; EC 2.7.11.1]
- Dsor1 (123293365): dual specificity mitogen-activated protein kinase kinase dSOR1 isoform X1 [K04368; EC 2.7.12.2]
- rl (123295787): mitogen-activated protein kinase 1 [K04371; EC 2.7.11.24]
- mts (123300899): serine/threonine-protein phosphatase 2A catalytic subunit alpha isoform [K04382; EC 3.1.3.16]
- 123296989: ras-related protein Rac1 [K04392]
- Mtl (123305226): ras-related C3 botulinum toxin substrate 1 [K04392]
- Ask1 (123306181): mitogen-activated protein kinase kinase kinase 15 isoform X1 [K04426; EC 2.7.11.25]
- 123306057: mitogen-activated protein kinase kinase kinase 7-like [K04427; EC 2.7.11.25]
- Mekk1 (123290584): mitogen-activated protein kinase kinase kinase 4 isoform X1 [K04428; EC 2.7.11.25]
- Mkk4 (123297012): dual specificity mitogen-activated protein kinase kinase 4 isoform X1 [K04430; EC 2.7.12.2]
- 123293227: dual specificity mitogen-activated protein kinase kinase hemipterous-like isoform X1 [K04431; EC 2.7.12.2]
- lic (123294728): dual specificity mitogen-activated protein kinase kinase 3 [K04432; EC 2.7.12.2]
- bsk (123300041): stress-activated protein kinase JNK isoform X1 [K04440; EC 2.7.11.24]
- 123305769: mitogen-activated protein kinase p38b-like isoform X1 [K04441; EC 2.7.11.24]
- alph (123292109): protein phosphatase 1B isoform X1 [K04461; EC 3.1.3.16]
- ebi (123290487): transducin (beta)-like 1 [K04508]
- Sod2 (123301613): superoxide dismutase [Mn] 1, mitochondrial isoform X1 [K04564; EC 1.15.1.1]
- sev (123301431): proto-oncogene tyrosine-protein kinase ROS [K05088; EC 2.7.10.1]
- Src64B (123298429): tyrosine-protein kinase Src64B [K05704; EC 2.7.10.2]
- chic (123305279): profilin [K05759]
- Shc (123302511): SHC-transforming protein 1 [K06279]
- eff (123291892): ubiquitin-conjugating enzyme E2-17 kDa [K06689; EC 2.3.2.23]
- csw (123302697): tyrosine-protein phosphatase corkscrew [K07293; EC 3.1.3.48]
- 123298049: tyrosine-protein kinase Btk29A-like isoform X1 [K07364; EC 2.7.10.2]
- Ras85D (123297571): GTPase KRas [K07827]
- tll (123305331): nuclear receptor subfamily 2 group E member 1 [K08545]
- CYLD (123301222): ubiquitin carboxyl-terminal hydrolase CYLD [K08601; EC 3.4.19.12]
- msn (123297919): serine/threonine-protein kinase mig-15 isoform X1 [K08840; EC 2.7.11.1]
- 123297474: uncharacterized protein LOC123297474 isoform X1 [K08892; EC 2.7.10.2]
- 123291755: protein tramtrack, beta isoform-like isoform X1 [K09237]
- Mef2 (123302120): myocyte-specific enhancer factor 2 isoform X1 [K09260]
- 123301833: optomotor-blind protein-like isoform X1 [K10176]
- tsl (123298516): torso-like protein [K12377]
- 123290428: zinc finger protein 257-like [K12379]
- RasGAP1 (123298645): Ras GTPase-activating protein 3 [K12380]
- Duox (123291727): dual oxidase [K13411; EC 1.6.3.1, 1.11.1.-]
- 123294128: dual oxidase 2-like [K13411; EC 1.6.3.1, 1.11.1.-]
- tkv (123300139): bone morphogenetic protein receptor type-1B isoform X1 [K13578; EC 2.7.11.30]
- emb (123295161): exportin-1 [K14290]
- 123294738: 14-3-3 protein zeta-like [K16197]
- 14-3-3zeta (123302157): 14-3-3 protein zeta [K16197]
- 123298518: keren [K16691]
- Shark (123302200): tyrosine-protein kinase Shark [K17512; EC 2.7.10.2]
- Cka (123295248): striatin 1/3/4 [K17608]
- ksr (123292096): kinase suppressor of Ras 1 [K18529; EC 2.7.11.1]
- 123292425: homeobox protein prospero-like isoform X1 [K20211]
- msk (123295023): importin-7 isoform X1 [K20223]
- 123300676: protein trunk [K20226]
- kek1 (123295931): kekkon-1 [K20230]
- edl (123300393): ETS-domain lacking [K20232]
- Dok (123299947): docking protein 2 [K20234]
- raw (123291437): raw [K20235]
- ave (123300214): sterile alpha motif domain-containing protein 10/12 [K28209]

Name of this pathway: MAPK signaling pathway - fly - Chrysoperla carnea
KEGG pathway ccrn04013
Class: Environmental Information Processing > Signal transduction

The mitogen-activated protein kinase (MAPK) signaling cascades that are highly conserved from yeast to mammals use protein phosphorylation to convey signals intracellularly, and play a crucial role in mitosis, apoptosis, motility and metabolism. In fruit fly, three major classes of MAPK pathways have been distinguished with little or no redundancy, including extracellular signal-regulated kinase (ERK) / Rolled, c-Jun N-terminal kinase (JNK) / Bsk, and p38 kinase. Signals from growth factors or mitogens are dominantly transduced by the ERK pathway, whereas the JNK and p38 pathways are activated mostly by environmental stresses. The MAPK signaling cascades are typically linked to regulation of gene expression, because transcription factors are often the targets of regulatory phosphorylation events.
